L-cysteine biosynthesis in Heliophilum fasciatum

Class: Amino-acid biosynthesis. Proteins placed by automatic annotation (unreviewed entries).

Sub-pathway: L-cysteine from L-serine
Step 1 of 2: serine O-acetyltransferase (EC 2.3.1.30). Genes: EDD73_10822 (A0A4R2RPM4)
  L-serine + acetyl-CoA = O-acetyl-L-serine + CoA [RHEA:24560]
Step 2 of 2: cysteine synthase (EC 2.5.1.47). Genes: EDD73_107106 (A0A4R2RP96), EDD73_101140 (A0A4R2RZA8)
  O-acetyl-L-serine + hydrogen sulfide = L-cysteine + acetate [RHEA:14829]
